L-serine biosynthesis in Thermoclostridium stercorarium subsp. stercorarium DSM 8532

Class: Amino-acid biosynthesis. Proteins placed by automatic annotation (unreviewed entries).

Sub-pathway: L-serine from 3-phospho-D-glycerate
Step 1 of 3: phosphoglycerate dehydrogenase (EC 1.1.1.95); 2-oxoglutarate reductase (EC 1.1.1.399). Genes: serA (Cst_c11480, L7VNB8)
  (2R)-3-phosphoglycerate + NAD(+) = 3-phosphooxypyruvate + NADH + H(+) [RHEA:12641]
  (R)-2-hydroxyglutarate + NAD(+) = 2-oxoglutarate + NADH + H(+) [RHEA:49612]
Step 2 of 3: phosphoserine transaminase (EC 2.6.1.52). Genes: serC (Cst_c05090, L7VLZ4)
  O-phospho-L-serine + 2-oxoglutarate = 3-phosphooxypyruvate + L-glutamate [RHEA:14329]
  4-(phosphooxy)-L-threonine + 2-oxoglutarate = (R)-3-hydroxy-2-oxo-4-phosphooxybutanoate + L-glutamate [RHEA:16573]
